UMP biosynthesis via salvage pathway in Klebsiella pneumoniae IS43

Class: Pyrimidine metabolism. Proteins placed by automatic annotation (unreviewed entries).

Sub-pathway: UMP from uridine
Step 1 of 1: uridine/cytidine kinase (EC 2.7.1.48). Genes: udk (W1DTR3)
  cytidine + ATP = CMP + ADP + H(+) [RHEA:24674]
  uridine + ATP = UMP + ADP + H(+) [RHEA:16825]

Sub-pathway: uracil from uridine (phosphorylase route)
Step 1 of 1: uridine phosphorylase (EC 2.4.2.3); pyrimidine-nucleoside phosphorylase (EC 2.4.2.2). Genes: W1DQX2
  uridine + phosphate = alpha-D-ribose 1-phosphate + uracil [RHEA:24388]

Sub-pathway: UMP from uracil
Step 1 of 1: uracil phosphoribosyltransferase (EC 2.4.2.9). Genes: upp (W1DV03)
  UMP + diphosphate = 5-phospho-alpha-D-ribose 1-diphosphate + uracil [RHEA:13017]
